# hypoinsulinemic hypoglycemia with hemihypertrophy

Organism: Mus musculus
Source: Rat Genome Database disease ontology annotations
Evidence codes: ISO sequence orthology

An inherited metabolic disorder characterized by neonatal macrosomia, asymmetrical overgrowth, and recurrent, severe hypoinsulinemic hypoglycemia in infancy that has material basis in heterozygous activating mutation in the AKT2 gene on chromosome 19q13.2.

Genes annotated directly (1):
- Akt2 (Akt serine/threonine kinase 2): ISO from OMIM; ISO from ClinVar PMID:17576681

Identifier: DOID:0112263
Synonyms: HIHGHH; hypoinsulinemic hypoglycemia and body hemihypertrophy; HYPOINSULINEMIC HYPOGLYCEMIA AND HEMIHYPERTROPHY
Parent terms: is a autosomal dominant disease; is a Facial Hemihypertrophy; is a hypoglycemia
